phaeogem Fistulifera solaris: sucrose degradation III (sucrose invertase)
Organism: Fistulifera solaris
3 reactions and 16 genes.

- β-D-fructofuranose + ATP => H+ + β-D-fructofuranose 6-phosphate + ADP in the cytosol. fructokinase, encoded by (FisN_3Hh515 and FisN_3Lh515) or (FisN_1Lh278 and FisN_1Hh278).
- α-D-glucose 6-phosphate <=> β-D-fructofuranose 6-phosphate in the cytosol. glucose-6-phosphate isomerase, encoded by (FisN_7Lh312 and FisN_7Hh312) or (FisN_1Lh246 and FisN_1Hh246) or (FisN_12Hu384 and FisN_UnNu049) or (FisN_1Lh456 and FisN_1Hh456).
- D-glucopyranose + ATP => D-glucopyranose 6-phosphate + ADP + H+ in the cytosol. glucokinase, encoded by (FisN_32Lh071 and FisN_32Hh071) or (FisN_3Hh515 and FisN_3Lh515) or (FisN_17Lh032 and FisN_17Hh032).

Genes: FisN_3Hh515, FisN_3Lh515, FisN_1Lh278, FisN_1Hh278, FisN_32Lh071, FisN_32Hh071, FisN_17Lh032, FisN_17Hh032, FisN_7Lh312, FisN_7Hh312, FisN_1Lh246, FisN_1Hh246, FisN_12Hu384, FisN_UnNu049, FisN_1Lh456, FisN_1Hh456